Biosynthesis of siderophore group nonribosomal peptides - Alteromonas macleodii English Channel 673
KEGG pathway amg01053
Organism: Alteromonas macleodii English Channel 673 (Prokaryotes > Bacteria > other Gammaproteobacteria > Alteromonas)
Derived from the reference map by orthology, which does not show that the pathway is active here.
Class: Metabolism > Metabolism of terpenoids and polyketides

Reactions
Citrate + Spermidine => N-Citryl-spermidine. Spermidine + Citrate + ATP <=> N-Citryl-spermidine + AMP + Diphosphate (R12596, EC 6.3.2.-). Catalysed by spermidine-citrate ligase: AMEC673_09955.
N-Citryl-spermidine => N8,N'8-Citryl-bis(spermidine). N-Citryl-spermidine + Spermidine + ATP <=> N8,N'8-Citryl-bis(spermidine) + AMP + Diphosphate (R12598, EC 6.3.2.-). Catalysed by 3,4-dihydroxybenzoyl-citryl-spermidine/N-citryl-spermidine--spermidine ligase: AMEC673_09960.
N1-(3,4-Dihydroxybenzoyl)-N8-citryl spermidine => N1-(3,4-Dihydroxybenzoyl)-N8,N'8-citryl-bis(spermidine). N1-(3,4-Dihydroxybenzoyl)-N8-citryl spermidine + Spermidine + ATP <=> N1-(3,4-Dihydroxybenzoyl)-N8,N'8-citryl-bis(spermidine) + AMP + Diphosphate (R12599, EC 6.3.2.-). Catalysed by 3,4-dihydroxybenzoyl-citryl-spermidine/N-citryl-spermidine--spermidine ligase: AMEC673_09960.

Other genes on the map
AMEC673_09975: Putative xylose isomerase [K15652; EC 4.2.1.118]
AMEC673_09965: putative o-succinylbenzoate-CoA ligase [K24110; EC 6.2.1.62]
AMEC673_09970: hypothetical protein [K24112; EC 2.-.-.-]

Compounds on the reference map, across all species
Citrate; 2,3-Dihydroxybenzoate; 3,4-Dihydroxybenzoate; Chorismate; Spermidine; Salicylate; Isochorismate; 3-Dehydroshikimate; (2S,3S)-2,3-Dihydro-2,3-dihydroxybenzoate; Enterochelin; Vibriobactin; Pyochelin; Yersiniabactin; Mycobactin S; Corynebactin; Myxochelin A; Myxochelin B; 3,4-Dihydroxybenzoyl-[aryl-carrier protein]; (3,4-Dihydroxybenzoyl)adenylate; N-Citryl-spermidine; N1-(3,4-Dihydroxybenzoyl)-N8-citryl spermidine; N8,N'8-Citryl-bis(spermidine); N1-(3,4-Dihydroxybenzoyl)-N8,N'8-citryl-bis(spermidine); Petrobactin

Related pathways
Phenylalanine, tyrosine and tryptophan biosynthesis
